L-leucine biosynthesis in Pseudalgibacter alginicilyticus

Class: Amino-acid biosynthesis. Proteins placed by automatic annotation (unreviewed entries).

Sub-pathway: L-leucine from 3-methyl-2-oxobutanoate
Step 2 of 4: 3-isopropylmalate dehydratase (EC 4.2.1.33). Genes: APS56_03210 (A0A0N7HY43), APS56_03205 (A0A0P0CV02)
  (2R,3S)-3-isopropylmalate = (2S)-2-isopropylmalate [RHEA:32287]
Step 3 of 4: 3-isopropylmalate dehydrogenase (EC 1.1.1.85). Genes: leuB (APS56_01900, A0A0P0D846)
  (2R,3S)-3-isopropylmalate + NAD(+) = 4-methyl-2-oxopentanoate + CO2 + NADH [RHEA:32271]
Step 4 of 4: branched-chain-amino-acid transaminase (EC 2.6.1.42). Genes: APS56_04455 (A0A0P0CJA3)
  L-valine + 2-oxoglutarate = 3-methyl-2-oxobutanoate + L-glutamate [RHEA:24813]
  L-isoleucine + 2-oxoglutarate = (S)-3-methyl-2-oxopentanoate + L-glutamate [RHEA:24801]
  L-leucine + 2-oxoglutarate = 4-methyl-2-oxopentanoate + L-glutamate [RHEA:18321]
